Pathway: Two-component system - Lysinibacillus macroides
KEGG pathway lmac02020
Organism: Lysinibacillus macroides (Prokaryotes > Bacteria > Bacilli > Lysinibacillus)
Projected from a reference pathway through KEGG orthologs, so not all of it need apply to this organism.
Class: Environmental Information Processing > Signal transduction

Two-component signal transduction systems enable bacteria to sense, respond, and adapt to changes in their environment or in their intracellular state. Each two-component system consists of a sensor protein-histidine kinase (HK) and a response regulator (RR). In the prototypical two-component pathway, the sensor HK phosphorylates its own conserved His residue in response to a signal(s) in the environment. Subsequently, the phosphoryl group of HK is transferred onto a specific Asp residue on the RR. The activated RR can then effect changes in cellular physiology, often by regulating gene expression. Two-component pathways thus often enable cells to sense and respond to stimuli by inducing changes in transcription.

## Interactions and regulation (reference wiring, genes placed by orthology)
Key: -> activation, -| inhibition, => induced expression, =| repressed expression, --- binding, -+- dissociation, ..> indirect effect, -/- lost interaction, ... state change.
Orthophosphate is linked to I6G82_03130 [phoR] (relation type not given)
I6G82_03130 [phoR] -> I6G82_03125 [phoB1] (phosphorylation)
I6G82_03125 [phoB1] => I6G82_00750 [ALP]
I6G82_05115 [regX3] => I6G82_00750 [ALP]; I6G82_05010 [pstS]
comX -> I6G82_01245 [comP] group (I6G82_01245 [comP], I6G82_05210 [comP], I6G82_07035 [comP], I6G82_07140 [comP], I6G82_08985 [comP], I6G82_12775 [comP], I6G82_20520 [comP], I6G82_21455 [comP])
I6G82_01245 [comP] group -> I6G82_00210 [comA]/I6G82_07135 [comA]/I6G82_21460 [comA] (phosphorylation)
I6G82_15135 [degS] -> I6G82_15130 [degU] (phosphorylation)
Potassium cation -> I6G82_17815 [kdpD]
I6G82_22170 [desK] -> I6G82_09650 [desR]/I6G82_22175 [desR] (phosphorylation)
I6G82_09650 [desR]/I6G82_22175 [desR] => I6G82_22165 [FAD6]
I6G82_12325 [liaR] => I6G82_12300 [liaI]; I6G82_12305 [liaH]; I6G82_12325 [liaR]
Oxygen is linked to I6G82_12145 [resE] (relation type not given)
I6G82_12145 [resE] -> I6G82_12150 [resD] (phosphorylation)
walK -> I6G82_05805 [vicR]/I6G82_19020 [vicR] (phosphorylation)
Oxygen is linked to I6G82_21860 [nreB] (relation type not given)
I6G82_21860 [nreB] -> I6G82_21865 [nreC] (phosphorylation)
I6G82_21865 [nreC] => I6G82_21860 [nreB]; I6G82_21865 [nreC]
Bacitracin is linked to I6G82_19775 [bceS] (relation type not given)
I6G82_19775 [bceS] -> I6G82_19770 [bceR] (phosphorylation)
I6G82_19770 [bceR] => I6G82_17605 [bceA]/I6G82_19780 [bceA]; I6G82_17600 [bceB]/I6G82_19785 [bceB]
I6G82_00520 [yxdK] -> I6G82_00515 [yxdJ] (phosphorylation)
I6G82_00515 [yxdJ] => I6G82_00530 [yxdL]; I6G82_00535 [yxdM]/I6G82_08055 [yxdM]
the complex of I6G82_13235 [cheA]/I6G82_19345 [cheA] + I6G82_00360 [mcp] group (I6G82_00360 [mcp], I6G82_04015 [mcp], I6G82_04465 [mcp], I6G82_04940 [mcp], I6G82_04945 [mcp], I6G82_05000 [mcp], I6G82_05655 [mcp], I6G82_06220 [mcp], I6G82_07305 [mcp], I6G82_07435 [mcp], I6G82_07610 [mcp], I6G82_08095 [mcp], I6G82_08220 [mcp], I6G82_09415 [mcp], I6G82_12115 [mcp], I6G82_15600 [mcp], I6G82_16015 [mcp], I6G82_16910 [mcp], I6G82_17330 [mcp], I6G82_17425 [mcp], I6G82_18255 [mcp], I6G82_19375 [mcp], I6G82_19390 [mcp], I6G82_21130 [mcp], I6G82_21300 [mcp], I6G82_21310 [mcp], I6G82_21990 [mcp], I6G82_23085 [mcp], I6G82_23130 [mcp], I6G82_23205 [mcp]) + I6G82_05630 [cheW]/I6G82_13230 [cheW] -> I6G82_01155 [cheY]/I6G82_09840 [cheY]/I6G82_13285 [cheY]; I6G82_13240 [cheB]; I6G82_14490 [cheV] (phosphorylation)
I6G82_13240 [cheB] -| I6G82_00360 [mcp] group (demethylation)
I6G82_10995 [cheR]/I6G82_19350 [cheR] -> I6G82_00360 [mcp] group (methylation)
I6G82_07540 [arlS]/I6G82_17050 [arlS] -> I6G82_07535 [arlR]/I6G82_17055 [arlR] (phosphorylation)
vanR => I6G82_21645 [vanY]
I6G82_15705 [spo0F] -> I6G82_03915 [spo0B] (phosphorylation)
I6G82_03915 [spo0B] -> spo0A (phosphorylation)
Succinate/Fumarate is linked to I6G82_02025 [dctS]/I6G82_04710 [dctS] (relation type not given)
I6G82_02025 [dctS]/I6G82_04710 [dctS] -> I6G82_02020 [dctR]/I6G82_04715 [dctR] (phosphorylation)
I6G82_02020 [dctR]/I6G82_04715 [dctR] => I6G82_04700 [dctA]
I6G82_02010 [dctP] group (I6G82_02010 [dctP], I6G82_02015 [dctP], I6G82_04705 [dctP], I6G82_07215 [dctP], I6G82_23680 [dctP]) -> I6G82_02025 [dctS]/I6G82_04710 [dctS]
I6G82_05670 [agrC]/I6G82_10385 [agrC] -> I6G82_05665 [agrA]/I6G82_10390 [agrA] (phosphorylation)
L-Glutamine is linked to I6G82_18585 [glnK] (relation type not given)
I6G82_18585 [glnK] -> I6G82_18590 [glnL] (phosphorylation)
I6G82_18590 [glnL] => I6G82_20650 [glsA]
I6G82_12730 [yesM] -> I6G82_12725 [yesN]/I6G82_13770 [yesN]/I6G82_17405 [yesN] (phosphorylation)
flgM -| I6G82_13210 [fliA]

## Genes
I6G82_03130: PAS domain S-box protein [K07636; EC 2.7.13.3]
I6G82_03125: response regulator transcription factor [K07658]
I6G82_00750: alkaline phosphatase [K01077; EC 3.1.3.1]
I6G82_05115: response regulator transcription factor [K07776]
I6G82_05010: PstS family phosphate ABC transporter substrate-binding protein [K02040]
I6G82_07630: trypsin-like peptidase domain-containing protein [K04771; EC 3.4.21.107]
I6G82_12175: flagellin [K02406]
I6G82_15055: flagellin [K02406]
I6G82_15435: flagellin [K02406]
I6G82_15440: flagellin [K02406]
I6G82_13210: FliA/WhiG family RNA polymerase sigma factor [K02405]
motA (I6G82_23300): flagellar motor stator protein MotA [K02556]
I6G82_17815: universal stress protein [K07646; EC 2.7.13.3]
I6G82_12145: HAMP domain-containing protein [K07651; EC 2.7.13.3]
I6G82_12150: response regulator transcription factor [K07775]
I6G82_14050: heme
walK (I6G82_19025): cell wall metabolism sensor histidine kinase WalK [K07652; EC 2.7.13.3]
I6G82_05805: response regulator transcription factor [K07668]
I6G82_19020: response regulator transcription factor [K07668]
dnaA (I6G82_18835): chromosomal replication initiator protein DnaA [K02313]
I6G82_19775: sensor histidine kinase [K11629; EC 2.7.13.3]
I6G82_19770: response regulator transcription factor [K11630]
I6G82_17605: ABC transporter ATP-binding protein [K11631]
I6G82_19780: ABC transporter ATP-binding protein [K11631]
I6G82_17600: ABC transporter permease [K11632]
I6G82_19785: ABC transporter permease [K11632]
I6G82_00520: sensor histidine kinase [K11633; EC 2.7.13.3]
I6G82_00515: response regulator transcription factor [K11634]
I6G82_00530: ABC transporter ATP-binding protein [K11635]
I6G82_00535: ABC transporter permease [K11636]
I6G82_08055: ABC transporter permease [K11636]
vanR (I6G82_11600): VanR-ABDEGLN family response regulator transcription factor [K18349]
I6G82_21645: M15 family metallopeptidase [K07260; EC 3.4.17.14]
I6G82_07540: HAMP domain-containing protein [K18940; EC 2.7.13.3]
I6G82_17050: HAMP domain-containing histidine kinase [K18940; EC 2.7.13.3]
I6G82_07535: response regulator transcription factor [K18941]
I6G82_17055: response regulator transcription factor [K18941]
I6G82_15705: response regulator [K02490]
I6G82_03915: Spo0B domain-containing protein [K06375; EC 2.7.-.-]
spo0A (I6G82_05515): sporulation transcription factor Spo0A [K07699]
I6G82_02140: hypothetical protein [K01646]
I6G82_02145: hypothetical protein [K01644; EC 4.1.3.34]
citX (I6G82_02160): citrate lyase holo-[acyl-carrier protein] synthase [K05964; EC 2.7.7.61]
I6G82_02155: triphosphoribosyl-dephospho-CoA synthase [K05966; EC 2.4.2.52]
I6G82_20950: response regulator [K11638]
I6G82_02025: sensor histidine kinase [K11691; EC 2.7.13.3]
I6G82_04710: sensor histidine kinase [K11691; EC 2.7.13.3]
I6G82_02020: response regulator [K11692]
I6G82_04715: response regulator [K11692]
I6G82_10350: NAD-dependent malic enzyme [K00027; EC 1.1.1.38]
I6G82_05680: accessory gene regulator
I6G82_05670: GHKL domain-containing protein [K07706; EC 2.7.13.3]
I6G82_10385: GHKL domain-containing protein [K07706; EC 2.7.13.3]
I6G82_05665: response regulator transcription factor [K07707]
I6G82_10390: response regulator transcription factor [K07707]
I6G82_02030: OFA family MFS transporter [K08177]
csrA (I6G82_15065): carbon storage regulator CsrA [K03563]
comX (I6G82_05205): competence pheromone ComX [K02253]
comX (I6G82_07030): competence pheromone ComX [K02253]
comX (I6G82_08990): competence pheromone ComX [K02253]
comX (I6G82_12770): competence pheromone ComX [K02253]
comX (I6G82_20505): competence pheromone ComX [K02253]
comX (I6G82_21450): competence pheromone ComX [K02253]
I6G82_01245: ATP-binding protein [K07680; EC 2.7.13.3]
I6G82_05210: histidine kinase [K07680; EC 2.7.13.3]
I6G82_07035: histidine kinase [K07680; EC 2.7.13.3]
I6G82_07140: sensor histidine kinase [K07680; EC 2.7.13.3]
I6G82_08985: histidine kinase [K07680; EC 2.7.13.3]
I6G82_12775: histidine kinase [K07680; EC 2.7.13.3]
I6G82_20520: histidine kinase [K07680; EC 2.7.13.3]
I6G82_21455: sensor histidine kinase [K07680; EC 2.7.13.3]
I6G82_00210: response regulator transcription factor [K07691]
I6G82_07135: response regulator transcription factor [K07691]
I6G82_21460: response regulator transcription factor [K07691]
I6G82_15135: sensor histidine kinase [K07777; EC 2.7.13.3]
I6G82_15130: response regulator transcription factor [K07692]
I6G82_22170: sensor histidine kinase [K07778; EC 2.7.13.3]
I6G82_09650: response regulator transcription factor [K07693]
I6G82_22175: response regulator transcription factor [K07693]
I6G82_22165: fatty acid desaturase [K10255; EC 1.14.19.23, 1.14.19.45]
I6G82_12320: sensor histidine kinase [K07681; EC 2.7.13.3]
I6G82_12325: response regulator transcription factor [K11618]
I6G82_12300: ABC transporter permease [K11619]
I6G82_12305: PspA/IM30 family protein [K11620]
I6G82_12315: cell wall-active antibiotics response protein [K11622]
I6G82_21860: PAS domain-containing protein [K07683; EC 2.7.13.3]
I6G82_21865: response regulator transcription factor [K07696]
I6G82_22220: P-II family nitrogen regulator [K04751]
glnA (I6G82_12100): type I glutamate--ammonia ligase [K01915; EC 6.3.1.2]
glnA (I6G82_12700): type I glutamate--ammonia ligase [K01915; EC 6.3.1.2]
I6G82_16815: 3-oxoacid CoA-transferase subunit
I6G82_16725: short-chain fatty acid transporter [K02106]
I6G82_16800: short-chain fatty acid transporter [K02106]
I6G82_05345: acetyl-CoA C-acetyltransferase [K00626; EC 2.3.1.9]
I6G82_12275: acetyl-CoA C-acetyltransferase [K00626; EC 2.3.1.9]
I6G82_15750: acetyl-CoA C-acetyltransferase [K00626; EC 2.3.1.9]
I6G82_16810: thiolase family protein [K00626; EC 2.3.1.9]
I6G82_04700: dicarboxylate/amino acid:cation symporter [K11103]
I6G82_12580: prepilin-type N-terminal cleavage/methylation domain-containing protein [K02650]
I6G82_12585: prepilin-type N-terminal cleavage/methylation domain-containing protein [K02650]
I6G82_10995: protein-glutamate O-methyltransferase CheR [K00575; EC 2.1.1.80]
I6G82_19350: protein-glutamate O-methyltransferase CheR [K00575; EC 2.1.1.80]
I6G82_00360: methyl-accepting chemotaxis protein [K03406]
I6G82_04015: methyl-accepting chemotaxis protein [K03406]
I6G82_04465: methyl-accepting chemotaxis protein [K03406]
I6G82_04940: methyl-accepting chemotaxis protein [K03406]
I6G82_04945: methyl-accepting chemotaxis protein [K03406]
I6G82_05000: HAMP domain-containing protein [K03406]
I6G82_05655: methyl-accepting chemotaxis protein [K03406]
I6G82_06220: MCP four helix bundle domain-containing protein [K03406]
I6G82_07305: methyl-accepting chemotaxis protein [K03406]
I6G82_07435: methyl-accepting chemotaxis protein [K03406]
I6G82_07610: CZB domain-containing protein [K03406]
I6G82_08095: methyl-accepting chemotaxis protein [K03406]
I6G82_08220: hypothetical protein [K03406]
I6G82_09415: methyl-accepting chemotaxis protein [K03406]
I6G82_12115: cache domain-containing protein [K03406]
I6G82_15600: methyl-accepting chemotaxis protein [K03406]
I6G82_16015: methyl-accepting chemotaxis protein [K03406]
I6G82_16910: chemotaxis protein [K03406]
I6G82_17330: HAMP domain-containing protein [K03406]
I6G82_17425: methyl-accepting chemotaxis protein [K03406]
I6G82_18255: HAMP domain-containing protein [K03406]
I6G82_19375: cache domain-containing protein [K03406]
I6G82_19390: methyl-accepting chemotaxis protein [K03406]
I6G82_21130: HAMP domain-containing protein [K03406]
I6G82_21300: methyl-accepting chemotaxis protein [K03406]
I6G82_21310: methyl-accepting chemotaxis protein [K03406]
I6G82_21990: hypothetical protein [K03406]
I6G82_23085: methyl-accepting chemotaxis protein [K03406]
I6G82_23130: HAMP domain-containing protein [K03406]
I6G82_23205: CZB domain-containing protein [K03406]
I6G82_05630: chemotaxis protein CheW [K03408]
I6G82_13230: chemotaxis protein CheW [K03408]
I6G82_13235: chemotaxis protein CheA [K03407; EC 2.7.13.3]
I6G82_19345: response regulator [K03407; EC 2.7.13.3]
I6G82_01155: response regulator [K03413]
I6G82_09840: response regulator [K03413]
I6G82_13285: response regulator [K03413]
I6G82_13240: chemotaxis response regulator protein-glutamate methylesterase [K03412; EC 3.1.1.61, 3.5.1.44]
I6G82_14490: chemotaxis protein CheV [K03415]
I6G82_02010: DctP family TRAP transporter solute-binding subunit [K11688]
I6G82_02015: DctP family TRAP transporter solute-binding subunit [K11688]
I6G82_04705: TRAP transporter substrate-binding protein [K11688]
I6G82_07215: TRAP transporter substrate-binding protein [K11688]
I6G82_23680: TRAP transporter substrate-binding protein [K11688]
I6G82_02005: TRAP transporter small permease [K11689]
I6G82_07220: TRAP transporter small permease [K11689]
I6G82_23675: TRAP transporter small permease [K11689]
I6G82_02000: TRAP transporter large permease subunit [K11690]
I6G82_07225: TRAP transporter large permease [K11690]
I6G82_23670: TRAP transporter large permease [K11690]
I6G82_18585: ATP-binding protein [K07717; EC 2.7.13.3]
I6G82_18590: response regulator [K07719]
I6G82_20650: glutaminase [K01425; EC 3.5.1.2]
I6G82_12730: histidine kinase [K07718; EC 2.7.13.3]
I6G82_12725: response regulator [K07720]
I6G82_13770: AraC family transcriptional regulator [K07720]
I6G82_17405: helix-turn-helix domain-containing protein [K07720]
I6G82_22530: cytochrome ubiquinol oxidase subunit I [K00425; EC 7.1.1.7]
I6G82_22535: cytochrome d ubiquinol oxidase subunit II [K00426; EC 7.1.1.7]
I6G82_21290: low molecular weight phosphotyrosine protein phosphatase [K25307; EC 3.1.3.48]
wecB (I6G82_15575): UDP-N-acetylglucosamine 2-epimerase (non-hydrolyzing) [K01791; EC 5.1.3.14]
flgM (I6G82_15095): flagellar biosynthesis anti-sigma factor FlgM [K02398]
